Amino acid metabolism > degradation > aromatic amino acid > tyrosine > maleylacetoacetate isomerase
Utricularia gibba, MapMan bin assignment (PLAZA 5.0)

Identifier: 4.2.8.4.3
Parent bin: Amino acid metabolism > degradation > aromatic amino acid > tyrosine

Genes assigned to this bin (1):
- unitig_8.g3612
